Organism: Paragonimus heterotremus. Proteins placed by automatic annotation (unreviewed entries).

Member: deoxyhypusine monooxygenase (EC 1.14.99.29). Genes: PHET_01907 (A0A8J4TL22)
  [eIF5A protein]-deoxyhypusine + AH2 + O2 = [eIF5A protein]-hypusine + A + H2O [RHEA:14101]

Pathway: eIF5A hypusination (protein modification) in Paragonimus heterotremus.
